# Protein modification > phosphorylation > TKL protein kinase superfamily > MLK protein kinase families

Organism: Miscanthus sinensis
Source: MapMan bin assignment (PLAZA 5.0)

Protein modification > phosphorylation > TKL protein kinase superfamily > MLK protein kinase families > protein kinase (MLK-I) (4):
- Misin16G259100
- MisinT259500
- Misin05G207900
- Misin06G196100

Protein modification > phosphorylation > TKL protein kinase superfamily > MLK protein kinase families > protein kinase (MLK-II) (2):
Misin19G208200 Misin18G203700

Protein modification > phosphorylation > TKL protein kinase superfamily > MLK protein kinase families > protein kinase (MLK-PP2C) (2):
- Misin06G156500
- Misin06G156700

Identifier: 18.4.1.31
Parent bin: Protein modification > phosphorylation > TKL protein kinase superfamily
Child terms with annotated genes: Protein modification > phosphorylation > TKL protein kinase superfamily > MLK protein kinase families > protein kinase (MLK-I) (4); Protein modification > phosphorylation > TKL protein kinase superfamily > MLK protein kinase families > protein kinase (MLK-II) (2); Protein modification > phosphorylation > TKL protein kinase superfamily > MLK protein kinase families > protein kinase (MLK-PP2C) (2)
